A KEGG organism pathway
Organism: Falsihalocynthiibacter arcticus (Prokaryotes > Bacteria > Alphaproteobacteria > Falsihalocynthiibacter)
The steps and any description are KEGG's general ones. This genome's genes are matched to them by orthology.
Only part of this genome's gene assignments is listed here.

[Reactions]
* 5-Phospho-alpha-D-ribose 1-diphosphate <=> 1-(5-Phospho-D-ribosyl)-ATP. 1-(5-Phospho-D-ribosyl)-ATP + Diphosphate <=> ATP + 5-Phospho-alpha-D-ribose 1-diphosphate (R01071, EC 2.4.2.17). Catalysed by ATP phosphoribosyltransferase regulatory subunit: RC74_01325.
* N-(5'-Phospho-D-1'-ribulosylformimino)-5-amino-1-(5''-phospho-D-ribosyl)-4-imidazolecarboxamide => D-erythro-1-(Imidazol-4-yl)glycerol 3-phosphate. N-(5'-Phospho-D-1'-ribulosylformimino)-5-amino-1-(5''-phospho-D-ribosyl)-4-imidazolecarboxamide + L-Glutamine <=> D-erythro-1-(Imidazol-4-yl)glycerol 3-phosphate + 1-(5'-Phosphoribosyl)-5-amino-4-imidazolecarboxamide + L-Glutamate (R04558, EC 4.3.2.10). Catalysed by imidazole glycerol-phosphate synthase subunit HisF: RC74_00035.
* 3-(Imidazol-4-yl)-2-oxopropyl phosphate <=> L-Histidinol phosphate. L-Histidinol phosphate + 2-Oxoglutarate <=> 3-(Imidazol-4-yl)-2-oxopropyl phosphate + L-Glutamate (R03243, EC 2.6.1.9). Catalysed by histidinol-phosphate aminotransferase: RC74_01280, RC74_10210.
* L-Histidinol => L-Histidinal. L-Histidinol + NAD+ <=> L-Histidinal + NADH + H+ (R03012, EC 1.1.1.23). Catalysed by histidinol dehydrogenase: RC74_01850.
* L-Histidinal => L-Histidine. L-Histidinal + H2O + NAD+ <=> L-Histidine + NADH + H+ (R01163, EC 1.1.1.23). Catalysed by histidinol dehydrogenase: RC74_01850.
* Imidazole-4-acetaldehyde => Imidazole-4-acetate. Imidazole-4-acetaldehyde + NAD+ + H2O <=> Imidazole-4-acetate + NADH + H+ (R04065, EC 1.2.1.3). Catalysed by aldehyde dehydrogenase (NAD+): RC74_03325, RC74_09040.

The pathway described above: Histidine metabolism - Falsihalocynthiibacter arcticus
KEGG pathway hat00340
Class: Metabolism > Amino acid metabolism
